RNA degradation - Simiduia litorea
KEGG pathway slio03018
Organism: Simiduia litorea (Prokaryotes > Bacteria > other Gammaproteobacteria > Simiduia)
Derived from the reference map by orthology, which does not show that the pathway is active here.
Only part of this genome's gene assignments is listed here.
Class: Genetic Information Processing > Folding, sorting and degradation

Genes:
* ppk1 (R50072_35960): polyphosphate kinase [K00937; EC 2.7.4.1]
* pnp (R50072_29410): polyribonucleotide nucleotidyltransferase [K00962; EC 2.7.7.8]
* eno (R50072_12430): phosphopyruvate hydratase [K01689; EC 4.2.1.11]
* rho (R50072_35980): transcription termination factor Rho [K03628]
* recQ (R50072_21190): ATP-dependent DNA helicase RecQ [K03654; EC 5.6.2.4]
* hfq (R50072_31540): host factor-I protein [K03666]
* dnaK (R50072_29600): molecular chaperone DnaK [K04043]
* groL (R50072_10270): chaperonin GroEL [K04077; EC 5.6.1.7]
* R50072_27730: DEAD/DEAH box helicase [K11927; EC 5.6.2.7]
* rnr (R50072_03390): ribonuclease R [K12573; EC 3.1.13.1]
